Glyoxylate cycle in Mycolicibacterium anyangense

Class: Carbohydrate metabolism. Proteins placed by automatic annotation (unreviewed entries).

Sub-pathway: (S)-malate from isocitrate
Step 2 of 2: malate synthase (EC 2.3.3.9). Genes: glcB (MANY_15270, A0A6N4W2Q6)
  glyoxylate + acetyl-CoA + H2O = (S)-malate + CoA + H(+) [RHEA:18181]
